# Cationic antimicrobial peptide (CAMP) resistance - Streptomyces broussonetiae
KEGG pathway sbro01503
Organism: Streptomyces broussonetiae (Prokaryotes > Bacteria > Actinomycetota > Streptomyces)
Genes are placed on KEGG's reference pathway by orthology. The organism may not use every step.
Only part of this genome's gene assignments is listed here.
Class: Human Diseases > Drug resistance: antimicrobial

[Genes]
- GQF42_14560: N-acetylmuramoyl-L-alanine amidase [K01448; EC 3.5.1.28]
- GQF42_23015: peptidylprolyl isomerase [K03767; EC 5.2.1.8]
